Organism: Trinickia soli. Proteins placed by automatic annotation (unreviewed entries).

Sub-pathway: malonyl-CoA from acetyl-CoA
Step 1 of 1: biotin carboxylase (EC 6.3.4.14). Genes: accC (C0Z19_11585, A0A2N7W6D2), accC (C0Z19_09460, A0A2N7W8Q0)
  N(6)-biotinyl-L-lysyl-[protein] + hydrogencarbonate + ATP = N(6)-carboxybiotinyl-L-lysyl-[protein] + ADP + phosphate + H(+) [RHEA:13501]
Step 1 of 1: acetyl-CoA carboxytransferase (EC 2.1.3.15). Genes: accA (C0Z19_27310, A0A2N7VEF6), accD (C0Z19_25845, A0A2N7VH00)
  N(6)-carboxybiotinyl-L-lysyl-[protein] + acetyl-CoA = N(6)-biotinyl-L-lysyl-[protein] + malonyl-CoA [RHEA:54728]

Pathway: malonyl-CoA biosynthesis (lipid metabolism) in Trinickia soli.
